Organism: Mycobacterium leprae TN, genome GCF_000195855.1 (Actinomycetota); 5 of 7 orthologous groups of one pathway present.

- Dcd, dCTP deaminase (COG0717; EC 3.5.4.13): ML_RS12890 (WP_010908938.1, 190 aa)
- Dut, dUTP pyrophosphatase (dUTPase) (COG0756; EC 3.6.1.23): ML_RS05115 (WP_010908085.1, 154 aa)
- ThyA, Thymidylate synthase (COG0207; EC 2.1.1.45): ML_RS07700 (WP_010908385.1, 266 aa)
- ThyX, Thymidylate synthase, FAD-dependent (COG1351; EC 2.1.1.148): ML_RS07665 (WP_010908382.1, 254 aa)
- Tmk, Thymidylate kinase (COG0125; EC 2.7.4.9): ML_RS03880 (WP_010907920.1, 210 aa)
Not found in this genome: NrdD (COG1328), Dut2 (COG4508)

Pathway or system: Thymidylate biosynthesis.
